Peroxisomal fatty acid beta-oxidation in Mytilinidion resinicola

Class: Lipid metabolism. Proteins placed by automatic annotation (unreviewed entries).

Member: acyl-CoA oxidase (EC 1.3.3.6). Genes: BDZ99DRAFT_469670 (A0A6A6XYN1), BDZ99DRAFT_388455 (A0A6A6YLP1)
  a 2,3-saturated acyl-CoA + O2 = a (2E)-enoyl-CoA + H2O2 [RHEA:38959]
Other members. Genes: BDZ99DRAFT_491999 (A0A6A6Y1K7)
